RNA polymerase - Candidatus Kinetoplastidibacterium blastocrithidiae (ex Strigomonas culicis)
KEGG pathway kbl03020
Organism: Candidatus Kinetoplastidibacterium blastocrithidiae (ex Strigomonas culicis) (Prokaryotes > Bacteria > Betaproteobacteria > Kinetoplastidibacterium)
Derived from the reference map by orthology, which does not show that the pathway is active here.
Class: Genetic Information Processing > Transcription

Genes:
  rpoB (CKBE_00155): DNA-directed RNA polymerase subunit beta [K03043; EC 2.7.7.6]
  rpoC (CKBE_00154): DNA-directed RNA polymerase subunit beta' [K03046; EC 2.7.7.6]
  rpoA (CKBE_00125): DNA-directed RNA polymerase subunit alpha [K03040; EC 2.7.7.6]
